GMP biosynthesis in Equus caballus

Class: Purine metabolism. Proteins placed by automatic annotation (unreviewed entries).

Sub-pathway: GMP from XMP (L-Gln route)
Step 1 of 1: GMP synthase (glutamine-hydrolyzing) (EC 6.3.5.2). Genes: GMPS (F6U5F4)
  XMP + L-glutamine + ATP + H2O = GMP + L-glutamate + AMP + diphosphate + 2 H(+) [RHEA:11680]
